Organism: Dioscorea dumetorum
Source: MapMan bin assignment (PLAZA 5.0)

Genes assigned to this bin (3):
- DDU739G0238
- DDU049G0430
- DDU502G0018

MapMan bin: Coenzyme metabolism > S-adenosyl methionine (SAM) cycle > S-adenosyl homocysteine hydrolase
Identifier: 7.3.2
Parent bin: Coenzyme metabolism > S-adenosyl methionine (SAM) cycle
